Glycerolipid metabolism - Candidatus Rhabdochlamydia oedothoracis
KEGG pathway rhaw00561
Organism: Candidatus Rhabdochlamydia oedothoracis (Prokaryotes > Bacteria > Chlamydiota > Rhabdochlamydia)
Projected from a reference pathway through KEGG orthologs, so not all of it need apply to this organism.
Class: Metabolism > Lipid metabolism

[Triacylglycerol biosynthesis (module M00089, partly present)]
1) sn-Glycerol 3-phosphate => 1-Acyl-sn-glycerol 3-phosphate. sn-Glycerol 3-phosphate + Acyl-CoA <=> 1-Acyl-sn-glycerol 3-phosphate + CoA (R00851, EC 2.3.1.15). Catalysed by glycerol-3-phosphate O-acyltransferase: RHABOEDO_000583.
2) 1-Acyl-sn-glycerol 3-phosphate => Phosphatidate. Phosphatidate + CoA <=> 1-Acyl-sn-glycerol 3-phosphate + Acyl-CoA (R02241, EC 2.3.1.51). Catalysed by 1-acyl-sn-glycerol-3-phosphate acyltransferase: RHABOEDO_000383.
3) Phosphatidate => 1,2-Diacyl-sn-glycerol. Reaction R02239. No gene is listed for this step.
4) 1,2-Diacyl-sn-glycerol => Triacylglycerol. Reaction R02251. No gene is listed for this step.

[Further reactions]
- D-Glucose 1-phosphate => UDP-glucose. UTP + D-Glucose 1-phosphate <=> Diphosphate + UDP-glucose (R00289, EC 2.7.7.9). Catalysed by UTP---glucose-1-phosphate uridylyltransferase: RHABOEDO_000560.
- Acyl-[acyl-carrier protein] => Acyl phosphate. Acyl-[acyl-carrier protein] + Orthophosphate <=> Acyl phosphate + Acyl-carrier protein (R12240, EC 2.3.1.274). Catalysed by phosphate acyltransferase: RHABOEDO_000585.
